Organism: Eubacterium uniforme. Proteins placed by automatic annotation (unreviewed entries).

Sub-pathway: IMP from hypoxanthine
Step 1 of 1: hypoxanthine phosphoribosyltransferase (EC 2.4.2.8). Genes: SAMN02745111_00603 (A0A1T4VBS4)
  IMP + diphosphate = hypoxanthine + 5-phospho-alpha-D-ribose 1-diphosphate [RHEA:17973]
  GMP + diphosphate = guanine + 5-phospho-alpha-D-ribose 1-diphosphate [RHEA:25424]

Pathway: IMP biosynthesis via salvage pathway (purine metabolism) in Eubacterium uniforme.
